Organism: Endocarpon pusillum Z07020. Proteins placed by automatic annotation (unreviewed entries).

Sub-pathway: UMP from uridine
Step 1 of 1: uridine/cytidine kinase (EC 2.7.1.48). Genes: EPUS_01975 (U1GPP4)
  cytidine + ATP = CMP + ADP + H(+) [RHEA:24674]
  uridine + ATP = UMP + ADP + H(+) [RHEA:16825]

Pathway: UMP biosynthesis via salvage pathway (pyrimidine metabolism) in Endocarpon pusillum Z07020.
